RNA processing > RNA surveillance > exosome complex > associated co-factor activities > exoribonuclease (RRP6L)
Tarenaya hassleriana, MapMan bin assignment (PLAZA 5.0)

Identifier: 16.4.1.2.1
Parent bin: RNA processing > RNA surveillance > exosome complex > associated co-factor activities

Genes assigned to this bin (3):
- THA.LOC104804880
- THA.LOC104826151
- THA.LOC104821442
